Sulfur metabolism - Methanococcoides methylutens
KEGG pathway mmet00920
Organism: Methanococcoides methylutens (Prokaryotes > Archaea > Methanobacteriota > Methanococcoides)
The steps and any description are KEGG's general ones. This genome's genes are matched to them by orthology.
Class: Metabolism > Energy metabolism

Sulfur is an essential element for life and the metabolism of organic sulfur compounds plays an important role in the global sulfur cycle. Sulfur occurs in various oxidation states ranging from +6 in sulfate to -2 in sulfide (H2S). Sulfate reduction can occur in both an energy consuming assimilatory pathway and an energy producing dissimilatory pathway. The assimilatory pathway, which is found in a wide range of organisms, produces reduced sulfur compounds for the biosynthesis of S-containing amino acids and does not lead to direct excretion of sulfide. In the dissimilatory pathway, which is restricted to obligatory anaerobic bacterial and archaeal lineages, sulfate (or sulfur) is the terminal electron acceptor of the respiratory chain producing large quantities of inorganic sulfide. Both pathways start from the activation of sulfate by reaction with ATP to form adenylyl sulfate (APS). In the assimilatory pathway APS is converted to 3'-phosphoadenylyl sulfate (PAPS) and then reduced to sulfite, and sulfite is further reduced to sulfide by the assimilatory sulfite reductase. In the dissimilatory pathway APS is directly reduced to sulfite, and sulfite is further reduced to sulfide by the dissimilatory sulfite reductase. The capacity for oxidation of sulfur is quite widespread among bacteria and archaea, comprising phototrophs and chemolithoautotrophs. The SOX (sulfur-oxidation) system is a well-known sulfur oxidation pathway and is found in both photosynthetic and non-photosynthetic sulfur-oxidizing bacteria. Green sulfur bacteria and purple sulfur bacteria carry out anoxygenic photosynthesis with reduced sulfur compounds such as sulfide and elemental sulfur, as well as thiosulfate (in some species with the SOX system), as the electron donor for photoautotrophic growth. In some chemolithoautotrophic sulfur oxidizers (such as Thiobacillus denitrificans), it has been suggested that dissimilatory sulfur reduction enzymes operate in the reverse direction, forming a sulfur oxidation pathway from sulfite to APS and then to sulfate.

Reactions
Sulfate <=> Adenylyl sulfate. ATP + Sulfate <=> Diphosphate + Adenylyl sulfate (R00529, EC 2.7.7.4). Catalysed by sulfate adenylyltransferase subunit 1: MCMEM_0680; sulfate adenylyltransferase subunit 2: MCMEM_0679.
3'-Phosphoadenylyl sulfate => Sulfite. Thioredoxin + 3'-Phosphoadenylyl sulfate <=> Thioredoxin disulfide + Sulfite + Adenosine 3',5'-bisphosphate (R02021, EC 1.8.4.8). Catalysed by phosphoadenosine phosphosulfate reductase: MCMEM_0153, MCMEM_0678, MCMEM_1802.
Sulfite <=> Hydrogen sulfide. Hydrogen sulfide + 3 NADP+ + 3 H2O <=> Sulfite + 3 NADPH + 3 H+ (R00858, EC 1.8.1.2). Catalysed by anaerobic sulfite reductase subunit C: MCMEM_0387, MCMEM_0677.
L-Serine => O-Acetyl-L-serine. L-Serine + Acetyl-CoA <=> O-Acetyl-L-serine + CoA (R00586, EC 2.3.1.30). Catalysed by serine O-acetyltransferase: MCMEM_2098.
Sulfite <=> Hydrogen sulfide. Sulfite + 3 NADH + 3 H+ <=> Hydrogen sulfide + 3 NAD+ + 3 H2O (R10146). Catalysed by anaerobic sulfite reductase subunit C: MCMEM_0387, MCMEM_0677.
Methanethiol => Dimethyl sulfide. S-Adenosyl-L-methionine + Methanethiol <=> S-Adenosyl-L-homocysteine + Dimethyl sulfide (R11546, EC 2.1.1.334). Catalysed by methanethiol S-methyltransferase: MCMEM_1540.
L-Homoserine => O-Succinyl-L-homoserine. Succinyl-CoA + L-Homoserine <=> CoA + O-Succinyl-L-homoserine (R01777, EC 2.3.1.46). Catalysed by homoserine O-acetyltransferase/O-succinyltransferase: MCMEM_0930.

Other genes on the map
MCMEM_0326: ABC-type nitrate/sulfonate/bicarbonate transport systems, periplasmic component [K15553]
MCMEM_0327: ABC-type nitrate/sulfonate/bicarbonate transport system, permease component [K15554]
MCMEM_0328: Alkanesulfonates ABC transporter ATP-binding protein [K15555; EC 7.6.2.14]

Compounds on the reference map, across all species
Acetate; Succinate; 3'-Phosphoadenylyl sulfate; Adenosine 3',5'-bisphosphate; Sulfate; L-Serine; L-Methionine; Acetaldehyde; Sulfur; Sulfite; L-Cysteine; L-Homocysteine; Propanoate; Adenylyl sulfate; Taurine; L-Homoserine; Hydrogen sulfide; Thiosulfate; Methanethiol; Acrylic acid; Dimethyl sulfide; Propenoyl-CoA; O-Acetyl-L-serine; 3-Hydroxypropanoate; O-Succinyl-L-homoserine; 4-Methylthio-2-oxobutanoic acid; Trithionate; Tetrathionate; S-Methyl-L-methionine; 2-(Methylthio)ethanesulfonate; S,S-Dimethyl-beta-propiothetin; 3-(Methylthio)propanoate; Dimethyl sulfone; Dimethyl sulfoxide; Methanesulfonic acid; Alkanesulfonate; S-Sulfanylglutathione; Polysulfide; 3-(Methylthio)propanoyl-CoA; 3-(Methylthio)acryloyl-CoA; (2R)-2-Hydroxy-4-(methylsulfanyl)butanoate; (2R)-4-(Dimethylsulfaniumyl)-2-hydroxybutanoate; Protein-trisulfide; 3-Aminopropyl(dimethyl)sulfanium; 3-Dimethylsulfoniopropionaldehyde

Related pathways
Glycine, serine and threonine metabolism; Cysteine and methionine metabolism; Propanoate metabolism; Methane metabolism; Other carbon fixation pathways
